7,8-dihydroneopterin triphosphate biosynthesis in Pseudolactococcus hodotermopsidis

Class: Cofactor biosynthesis. Proteins placed by automatic annotation (unreviewed entries).

Sub-pathway: 7,8-dihydroneopterin triphosphate from GTP
Step 1 of 1: GTP cyclohydrolase I (EC 3.5.4.16). Genes: folE (Hs30E_10650, A0A6A0BDG7)
  GTP + H2O = 7,8-dihydroneopterin 3'-triphosphate + formate + H(+) [RHEA:17473]
